Organism: Chlorocebus sabaeus
Source: Rat Genome Database Pathway Ontology annotations
Evidence codes: ISO sequence orthology

Genes annotated directly: ISO from SMPDB (17):
- LOC103247037 (N-acylneuraminate-9-phosphatase)
- SLC17A5 (solute carrier family 17 member 5)
- UAP1 (UDP-N-acetylglucosamine pyrophosphorylase 1)
- NAGK (N-acetylglucosamine kinase)
- CMAS (cytidine monophosphate N-acetylneuraminic acid synthetase)
- GNE (glucosamine (UDP-N-acetyl)-2-epimerase/N-acetylmannosamine kinase)
- PGM3 (phosphoglucomutase 3)
- AMDHD2 (amidohydrolase domain containing 2)
- GFPT1 (glutamine--fructose-6-phosphate transaminase 1)
- GNPDA1 (glucosamine-6-phosphate deaminase 1)
- NANS (N-acetylneuraminate synthase)
- GNPNAT1 (glucosamine-phosphate N-acetyltransferase 1)
- HEXA (hexosaminidase subunit alpha)
- RENBP (renin binding protein)
- NPL (N-acetylneuraminate pyruvate lyase)
- CHIT1 (chitinase 1)
- HK1 (hexokinase 1)

Pathway: Tay-Sachs disease pathway
There are several forms of Tay-Sachs disease resulting from mutations in the lysosomal hexosaminidase A enzyme. The accumulation of gangliosides in nerve cells leads to loss of mental and physical abilities, neurodegeneration and eventually death.
Identifier: PW:0001631
Synonyms: hexosaminidase A deficiency pathway
Parent terms: is a brain disease pathway; is a nervous system lysosomal storage disease pathway
